CTP biosynthesis via de novo pathway in Streptomyces nigrescens

Class: Pyrimidine metabolism. Proteins placed by automatic annotation (unreviewed entries).

Sub-pathway: UDP from UMP (UMPK route)
Step 1 of 1: UMP kinase (EC 2.7.4.22). Genes: pyrH (Sliba_22350, A0A640TFE5)
  UMP + ATP = UDP + ADP [RHEA:24400]

Sub-pathway: CTP from UDP
Step 2 of 2: CTP synthase (glutamine hydrolyzing) (EC 6.3.4.2). Genes: pyrG (Sliba_64590, A0A640TV65)
  UTP + L-glutamine + ATP + H2O = CTP + L-glutamate + ADP + phosphate + 2 H(+) [RHEA:26426]
  L-glutamine + H2O = L-glutamate + NH4(+) [RHEA:15889]
  UTP + NH4(+) + ATP = CTP + ADP + phosphate + 2 H(+) [RHEA:16597]
